A KEGG organism pathway
Organism: Leishmania panamensis (Eukaryotes > Protists > Euglenozoa > Kinetoplasts)
Derived from the reference map by orthology, which does not show that the pathway is active here.
Only part of this genome's gene assignments is listed here.

Genes:
  LPMP_344230: DNA polymerase epsilon catalytic subunit, putative [K02324; EC 2.7.7.7]
  LPMP_341640: DNA polymerase epsilon subunit b, putative [K02325; EC 2.7.7.7]
  LPMP_331780: DNA polymerase delta catalytic subunit, putative [K02327; EC 2.7.7.7]
  LPMP_251440: DNA polymerase delta subunit 2, putative [K02328]
  LPMP_180660: uracil-DNA-glycosylase, putative [K03648; EC 3.2.2.27]
  LPMP_201850: 8-oxoguanine DNA glycosylase, putative [K03660; EC 3.2.2.-, 4.2.99.18]
  LPMP_270250: flap endonuclease-1 (FEN-1), putative [K04799; EC 3.1.-.-]
  LPMP_151400: proliferative cell nuclear antigen (PCNA), putative [K04802]
  LPMP_303410: DNA ligase I, putative [K10747; EC 6.5.1.1, 6.5.1.6, 6.5.1.7]
  LPMP_240970: replication factor C, subunit 1, putative [K10754]
  LPMP_270540: replication factor C, subunit 4, putative [K10755]
  LPMP_302560: replication factor C, subunit 2, putative [K10755]
  LPMP_343100: replication factor C, subunit 3, putative [K10756]
  LPMP_356900: replication factor C, subunit 5, putative [K10756]
  TDBP1 (LPMP_333170): tyrosyl-DNA phosphodiesterase 1 [K10862; EC 3.1.4.-]

This pathway is Base excision repair - Leishmania panamensis.
KEGG pathway lpan03410
Class: Genetic Information Processing > Replication and repair
